Organism: Flavobacterium dankookense. Proteins placed by automatic annotation (unreviewed entries).

Member: thymidylate synthase (EC 2.1.1.45). Genes: thyA (BC748_1856, A0A4R6Q8P7)
  dUMP + (6R)-5,10-methylene-5,6,7,8-tetrahydrofolate = 7,8-dihydrofolate + dTMP [RHEA:12104]

Pathway: dTTP biosynthesis (pyrimidine metabolism) in Flavobacterium dankookense.
